AGORA2 Paenibacillus rubinfantis DSM 101191: Heme synthesis
Organism: Paenibacillus rubinfantis DSM 101191
9 reactions and 11 genes.
Reactions are grouped by the subsystem they have in other AGORA2 strains.

1. glutamate-1-semialdehyde aminotransferase (G1SAT), EC 5.4.3.8
   L-Glutamate 1-semialdehyde ⇌ 5-Amino-4-oxopentanoate  (cytoplasm)
   Genes: BN3277_RS11335 or BN3277_RS03510
   MetaNetX MNXR2422

2. Porphobilinogen Synthase (PPBNGS), EC 4.2.1.24
   2 5-Amino-4-oxopentanoate → 2 Water + proton + Porphobilinogen  (cytoplasm)
   Genes: BN3277_RS03515
   Rhea 24067; KEGG R00036; MetaNetX MNXR103095

3. Hydroxymethylbilane Synthase (HMBS), EC 2.5.1.61, 4.3.1.8
   Water + 4 Porphobilinogen → Hydroxymethylbilane + 4 Ammonium  (cytoplasm)
   Genes: BN3277_RS03525
   Rhea 13188; KEGG R00084; MetaNetX MNXR100658

4. Uroporphyrinogen-Iii Synthase (UPP3S), EC 4.2.1.75
   Hydroxymethylbilane → Water + Uroporphyrinogen III  (cytoplasm)
   Genes: BN3277_RS03520 or BN3277_RS07450
   KEGG R03165; MetaNetX MNXR105139

5. Uroporphyrinogen Decarboxylase (Uroporphyrinogen Iii) (UPPDC1), EC 4.1.1.37
   4 proton + Uroporphyrinogen III → 4 Carbon dioxide + Coproporphyrinogen III  (cytoplasm)
   Genes: BN3277_RS20600
   KEGG R03197; MetaNetX MNXR105140

6. protoporphyrin hydrolase (PPPH), EC 1.3.3.4
   3 O2 + 2 Protoporphyrinogen IX → 6 Water + 2 Protoporphyrin  (cytoplasm)
   Genes: BN3277_RS20590 or BN3277_RS21055
   MetaNetX MNXR69777

7. Ferrochelatase, Cytosol (FCLTc)
   Fe2+ + Protoporphyrin → 2 proton + Protoheme  (cytoplasm)
   Genes: BN3277_RS07110
   MetaNetX MNXR70157

8. Heme O synthase (HEMEOS), EC 2.5.1.-
   Farnesyl diphosphate + Water + Protoheme → Heme O + Diphosphate  (cytoplasm)
   Genes: BN3277_RS04650
   MetaNetX MNXR83103

9. uroporphyrinogen decarboxylase (uroporphyrinogen I) (UPPDC2b), EC 4.1.1.37
   UroporphyrinogenI + 4 proton → 4 Carbon dioxide + Coproporphyrinogen I  (cytoplasm)
   Genes: BN3277_RS20600
   MetaNetX MNXR5289

Genes: BN3277_RS07110, BN3277_RS11335, BN3277_RS03510, BN3277_RS04650, BN3277_RS03525, BN3277_RS03515, BN3277_RS20590, BN3277_RS21055, BN3277_RS03520, BN3277_RS07450, BN3277_RS20600